IMP biosynthesis via de novo pathway in Caballeronia humi

Class: Purine metabolism. Proteins placed by automatic annotation (unreviewed entries).

Sub-pathway: IMP from 5-formamido-1-(5-phospho-D-ribosyl)imidazole-4-carboxamide
Step 1 of 1: IMP cyclohydrolase (EC 3.5.4.10); phosphoribosylaminoimidazolecarboxamide formyltransferase (EC 2.1.2.3). Genes: purH (AWB65_00357, A0A158EYB3)
  IMP + H2O = 5-formamido-1-(5-phospho-D-ribosyl)imidazole-4-carboxamide [RHEA:18445]
  (6R)-10-formyltetrahydrofolate + 5-amino-1-(5-phospho-beta-D-ribosyl)imidazole-4-carboxamide = 5-formamido-1-(5-phospho-D-ribosyl)imidazole-4-carboxamide + (6S)-5,6,7,8-tetrahydrofolate [RHEA:22192]

Sub-pathway: N(1)-(5-phospho-D-ribosyl)glycinamide from 5-phospho-alpha-D-ribose 1-diphosphate
Step 1 of 2: amidophosphoribosyltransferase (EC 2.4.2.14). Genes: purF (AWB65_05813, A0A158J274)
  5-phospho-beta-D-ribosylamine + L-glutamate + diphosphate = 5-phospho-alpha-D-ribose 1-diphosphate + L-glutamine + H2O [RHEA:14905]
Step 2 of 2: phosphoribosylamine--glycine ligase (EC 6.3.4.13). Genes: purD (AWB65_00989, A0A158FK79)
  5-phospho-beta-D-ribosylamine + glycine + ATP = N(1)-(5-phospho-beta-D-ribosyl)glycinamide + ADP + phosphate + H(+) [RHEA:17453]

Sub-pathway: N(2)-formyl-N(1)-(5-phospho-D-ribosyl)glycinamide from N(1)-(5-phospho-D-ribosyl)glycinamide (10-formyl THF route)
Step 1 of 1: phosphoribosylglycinamide formyltransferase 1 (EC 2.1.2.2). Genes: purN (AWB65_00186, A0A158ET94)
  N(1)-(5-phospho-beta-D-ribosyl)glycinamide + (6R)-10-formyltetrahydrofolate = N(2)-formyl-N(1)-(5-phospho-beta-D-ribosyl)glycinamide + (6S)-5,6,7,8-tetrahydrofolate + H(+) [RHEA:15053]

Sub-pathway: N(2)-formyl-N(1)-(5-phospho-D-ribosyl)glycinamide from N(1)-(5-phospho-D-ribosyl)glycinamide (formate route)
Step 1 of 1: phosphoribosylglycinamide formyltransferase 2 (EC 6.3.1.21). Genes: purT (AWB65_03293, A0A158HGJ2)
  N(1)-(5-phospho-beta-D-ribosyl)glycinamide + formate + ATP = N(2)-formyl-N(1)-(5-phospho-beta-D-ribosyl)glycinamide + ADP + phosphate + H(+) [RHEA:24829]

Sub-pathway: 5-amino-1-(5-phospho-D-ribosyl)imidazole from N(2)-formyl-N(1)-(5-phospho-D-ribosyl)glycinamide
Step 1 of 2: phosphoribosylformylglycinamidine synthase (EC 6.3.5.3). Genes: purL (AWB65_03472, A0A158HM58)
  N(2)-formyl-N(1)-(5-phospho-beta-D-ribosyl)glycinamide + L-glutamine + ATP + H2O = 2-formamido-N(1)-(5-O-phospho-beta-D-ribosyl)acetamidine + L-glutamate + ADP + phosphate + H(+) [RHEA:17129]
Step 2 of 2: phosphoribosylformylglycinamidine cyclo-ligase (EC 6.3.3.1). Genes: purM (AWB65_00291, A0A158EWE5)
  2-formamido-N(1)-(5-O-phospho-beta-D-ribosyl)acetamidine + ATP = 5-amino-1-(5-phospho-beta-D-ribosyl)imidazole + ADP + phosphate + H(+) [RHEA:23032]

Sub-pathway: 5-amino-1-(5-phospho-D-ribosyl)imidazole-4-carboxylate from 5-amino-1-(5-phospho-D-ribosyl)imidazole (N5-CAIR route)
Step 1 of 2: 5-(carboxyamino)imidazole ribonucleotide synthase (EC 6.3.4.18). Genes: purK (AWB65_04267, A0A158I5R9)
  5-amino-1-(5-phospho-beta-D-ribosyl)imidazole + hydrogencarbonate + ATP = 5-carboxyamino-1-(5-phospho-D-ribosyl)imidazole + ADP + phosphate + 2 H(+) [RHEA:19317]
Step 2 of 2: 5-(carboxyamino)imidazole ribonucleotide mutase (EC 5.4.99.18). Genes: purE (AWB65_04268, A0A158I5T0)
  5-carboxyamino-1-(5-phospho-D-ribosyl)imidazole + H(+) = 5-amino-1-(5-phospho-D-ribosyl)imidazole-4-carboxylate [RHEA:13193]

Sub-pathway: 5-amino-1-(5-phospho-D-ribosyl)imidazole-4-carboxamide from 5-amino-1-(5-phospho-D-ribosyl)imidazole-4-carboxylate
Step 1 of 2: phosphoribosylaminoimidazolesuccinocarboxamide synthase (EC 6.3.2.6). Genes: purC (AWB65_04269, A0A158I6U2)
  5-amino-1-(5-phospho-D-ribosyl)imidazole-4-carboxylate + L-aspartate + ATP = (2S)-2-[5-amino-1-(5-phospho-beta-D-ribosyl)imidazole-4-carboxamido]succinate + ADP + phosphate + 2 H(+) [RHEA:22628]
Step 2 of 2: adenylosuccinate lyase (EC 4.3.2.2). Genes: AWB65_04339 (A0A158I7T6)
  (2S)-2-[5-amino-1-(5-phospho-beta-D-ribosyl)imidazole-4-carboxamido]succinate = 5-amino-1-(5-phospho-beta-D-ribosyl)imidazole-4-carboxamide + fumarate [RHEA:23920]
  N(6)-(1,2-dicarboxyethyl)-AMP = fumarate + AMP [RHEA:16853]

Sub-pathway: formate from 10-formyl-5,6,7,8-tetrahydrofolate
Step 1 of 1: formyltetrahydrofolate deformylase (EC 3.5.1.10). Genes: purU (AWB65_00431, A0A158F0T1), purU (AWB65_04171, A0A158I3M9)
  (6R)-10-formyltetrahydrofolate + H2O = (6S)-5,6,7,8-tetrahydrofolate + formate + H(+) [RHEA:19833]
